Pathway: Histidine metabolism - Bacillus paralicheniformis
KEGG pathway blh00340
Organism: Bacillus paralicheniformis (Prokaryotes > Bacteria > Bacilli > Bacillus)
The steps and any description are KEGG's general ones. This genome's genes are matched to them by orthology.
Class: Metabolism > Amino acid metabolism

Histidine biosynthesis, PRPP => histidine (module M00026, complete in this genome)
(1) 5-Phospho-alpha-D-ribose 1-diphosphate <=> 1-(5-Phospho-D-ribosyl)-ATP. 1-(5-Phospho-D-ribosyl)-ATP + Diphosphate <=> ATP + 5-Phospho-alpha-D-ribose 1-diphosphate (R01071, EC 2.4.2.17). Catalysed by ATP phosphoribosyltransferase: hisG (BaLi_c37410); ATP phosphoribosyltransferase regulatory subunit: hisZ (BaLi_c37420).
(2) 1-(5-Phospho-D-ribosyl)-ATP => Phosphoribosyl-AMP. 1-(5-Phospho-D-ribosyl)-ATP + H2O <=> Phosphoribosyl-AMP + Diphosphate (R04035, EC 3.6.1.31). Catalysed by phosphoribosyl-AMP cyclohydrolase / phosphoribosyl-ATP pyrophosphohydrolase: hisI (BaLi_c37350).
(3) Phosphoribosyl-AMP => 5-(5-Phospho-D-ribosylaminoformimino)-1-(5-phosphoribosyl)-imidazole-4-carboxamide. Phosphoribosyl-AMP + H2O <=> 5-(5-Phospho-D-ribosylaminoformimino)-1-(5-phosphoribosyl)-imidazole-4-carboxamide (R04037, EC 3.5.4.19). Catalysed by phosphoribosyl-AMP cyclohydrolase / phosphoribosyl-ATP pyrophosphohydrolase: hisI.
(4) 5-(5-Phospho-D-ribosylaminoformimino)-1-(5-phosphoribosyl)-imidazole-4-carboxamide <=> N-(5'-Phospho-D-1'-ribulosylformimino)-5-amino-1-(5''-phospho-D-ribosyl)-4-imidazolecarboxamide (R04640, EC 5.3.1.16). Catalysed by phosphoribosylformimino-5-aminoimidazole carboxamide ribotide isomerase: hisA (BaLi_c37370).
(5) N-(5'-Phospho-D-1'-ribulosylformimino)-5-amino-1-(5''-phospho-D-ribosyl)-4-imidazolecarboxamide => D-erythro-1-(Imidazol-4-yl)glycerol 3-phosphate. N-(5'-Phospho-D-1'-ribulosylformimino)-5-amino-1-(5''-phospho-D-ribosyl)-4-imidazolecarboxamide + L-Glutamine <=> D-erythro-1-(Imidazol-4-yl)glycerol 3-phosphate + 1-(5'-Phosphoribosyl)-5-amino-4-imidazolecarboxamide + L-Glutamate (R04558, EC 4.3.2.10). Catalysed by imidazole glycerol-phosphate synthase subunit HisF: hisF (BaLi_c37360); imidazole glycerol-phosphate synthase subunit HisH: hisH (BaLi_c37380).
(6) D-erythro-1-(Imidazol-4-yl)glycerol 3-phosphate => 3-(Imidazol-4-yl)-2-oxopropyl phosphate. D-erythro-1-(Imidazol-4-yl)glycerol 3-phosphate <=> 3-(Imidazol-4-yl)-2-oxopropyl phosphate + H2O (R03457, EC 4.2.1.19). Catalysed by imidazoleglycerol-phosphate dehydratase: hisB (BaLi_c37390).
(7) 3-(Imidazol-4-yl)-2-oxopropyl phosphate <=> L-Histidinol phosphate. L-Histidinol phosphate + 2-Oxoglutarate <=> 3-(Imidazol-4-yl)-2-oxopropyl phosphate + L-Glutamate (R03243, EC 2.6.1.9). Catalysed by histidinol-phosphate aminotransferase: hisC (BaLi_c24860).
(8) L-Histidinol phosphate => L-Histidinol. L-Histidinol phosphate + H2O <=> L-Histidinol + Orthophosphate (R03013, EC 3.1.3.15). Catalysed by histidinol-phosphatase (PHP family): hisJ (BaLi_c31820).
(9) L-Histidinol => L-Histidinal. L-Histidinol + NAD+ <=> L-Histidinal + NADH + H+ (R03012, EC 1.1.1.23). Catalysed by histidinol dehydrogenase: hisD (BaLi_c37400).
(10) L-Histidinal => L-Histidine. L-Histidinal + H2O + NAD+ <=> L-Histidine + NADH + H+ (R01163, EC 1.1.1.23). Catalysed by histidinol dehydrogenase: hisD.

Further reactions
Imidazole-4-acetaldehyde => Imidazole-4-acetate. Imidazole-4-acetaldehyde + NAD+ + H2O <=> Imidazole-4-acetate + NADH + H+ (R04065, EC 1.2.1.3). Catalysed by aldehyde dehydrogenase (NAD+): dhaS (BaLi_c23350), ywdH (BaLi_c40250).

Modules complete in this genome
Histidine biosynthesis, PRPP => histidine (M00026)
